# Sesquiterpenoid and triterpenoid biosynthesis - Natrarchaeobaculum sulfurireducens AArc-Mg
KEGG pathway nag00909
Organism: Natrarchaeobaculum sulfurireducens AArc-Mg (Prokaryotes > Archaea > Methanobacteriota > Natrarchaeobaculum)
The steps and any description are KEGG's general ones. This genome's genes are matched to them by orthology.
Class: Metabolism > Metabolism of terpenoids and polyketides

[Reactions]
* trans,trans-Farnesyl diphosphate => Presqualene diphosphate. 2 trans,trans-Farnesyl diphosphate <=> Diphosphate + Presqualene diphosphate (R00702, EC 2.5.1.21). Catalysed by farnesyl-diphosphate farnesyltransferase: AArcMg_1067.
* Presqualene diphosphate => Squalene. Presqualene diphosphate + NADPH + H+ <=> Diphosphate + Squalene + NADP+ (R02872, EC 2.5.1.21). Catalysed by farnesyl-diphosphate farnesyltransferase: AArcMg_1067.
